# Protein homeostasis > ubiquitin-proteasome system > ubiquitin-fold protein conjugation > RUB/NEDD8 conjugation (neddylation) > RUB ligase E3 activities

Organism: Aquilegia oxysepala
Source: MapMan bin assignment (PLAZA 5.0)

Protein homeostasis > ubiquitin-proteasome system > ubiquitin-fold protein conjugation > RUB/NEDD8 conjugation (neddylation) > RUB ligase E3 activities > RUB ligase E3 protein (RBX1) (2):
Aqoxy7G01032, Aqoxy7G04102

Protein homeostasis > ubiquitin-proteasome system > ubiquitin-fold protein conjugation > RUB/NEDD8 conjugation (neddylation) > RUB ligase E3 activities > RUB ligase E3 protein (DCN1) (1):
Aqoxy2G00201

Identifier: 19.2.2.3.4
Parent bin: Protein homeostasis > ubiquitin-proteasome system > ubiquitin-fold protein conjugation > RUB/NEDD8 conjugation (neddylation)
Child terms with annotated genes: Protein homeostasis > ubiquitin-proteasome system > ubiquitin-fold protein conjugation > RUB/NEDD8 conjugation (neddylation) > RUB ligase E3 activities > RUB ligase E3 protein (RBX1) (2); Protein homeostasis > ubiquitin-proteasome system > ubiquitin-fold protein conjugation > RUB/NEDD8 conjugation (neddylation) > RUB ligase E3 activities > RUB ligase E3 protein (DCN1) (1)
